A KEGG organism pathway
Organism: Companilactobacillus alimentarius (Prokaryotes > Bacteria > Bacilli > Companilactobacillus)
Projected from a reference pathway through KEGG orthologs, so not all of it need apply to this organism.

Reaction sequence 1
(1) L-Aspartate => 4-Phospho-L-aspartate. ATP + L-Aspartate <=> ADP + 4-Phospho-L-aspartate (R00480, EC 2.7.2.4). Catalysed by aspartate kinase: LA20249_03140, LA20249_04725.
(2) 4-Phospho-L-aspartate => L-Aspartate 4-semialdehyde. L-Aspartate 4-semialdehyde + Orthophosphate + NADP+ <=> 4-Phospho-L-aspartate + NADPH + H+ (R02291, EC 1.2.1.11). Catalysed by aspartate-semialdehyde dehydrogenase: LA20249_04685.
(3) L-Aspartate 4-semialdehyde <=> L-Homoserine. L-Homoserine + NAD+ <=> L-Aspartate 4-semialdehyde + NADH + H+ (R01773, EC 1.1.1.3). Catalysed by homoserine dehydrogenase: LA20249_03145. Alternatively: L-Homoserine + NADP+ <=> L-Aspartate 4-semialdehyde + NADPH + H+ (R01775, EC 1.1.1.3). Catalysed by homoserine dehydrogenase: LA20249_03145.
(4) L-Homoserine => O-Phospho-L-homoserine. ATP + L-Homoserine <=> ADP + O-Phospho-L-homoserine (R01771, EC 2.7.1.39). Catalysed by homoserine kinase: LA20249_03155.
(5) O-Phospho-L-homoserine => L-Threonine. O-Phospho-L-homoserine + H2O <=> L-Threonine + Orthophosphate (R01466, EC 4.2.3.1). Catalysed by threonine synthase: LA20249_03150.

Further reactions
Glycine <=> L-Serine. 5,10-Methylenetetrahydrofolate + Glycine + H2O <=> Tetrahydrofolate + L-Serine (R00945, EC 2.1.2.1). Catalysed by glycine hydroxymethyltransferase: glyA (LA20249_01315).
L-Serine => Pyruvate. L-Serine <=> Pyruvate + Ammonia (R00220, EC 4.3.1.19). Catalysed by threonine dehydratase: LA20249_04355.
3-Phospho-D-glycerate <=> 3-Phosphonooxypyruvate. 3-Phospho-D-glycerate + NAD+ <=> 3-Phosphonooxypyruvate + NADH + H+ (R01513, EC 1.1.1.95). Catalysed by D-3-phosphoglycerate dehydrogenase / 2-oxoglutarate reductase: LA20249_09305.
Dihydrolipoylprotein => Lipoylprotein. Dihydrolipoylprotein + NAD+ <=> Lipoylprotein + NADH + H+ (R03815, EC 1.8.1.4). Catalysed by dihydrolipoyl dehydrogenase: LA20249_01790.
L-Threonine => 2-Oxobutanoate. L-Threonine <=> 2-Oxobutanoate + Ammonia (R00996, EC 4.3.1.19). Catalysed by threonine dehydratase: LA20249_04355.
D-Glycerate => 2-Phospho-D-glycerate. D-Glycerate + ATP <=> 2-Phospho-D-glycerate + ADP (R08572, EC 2.7.1.165). Catalysed by glycerate 2-kinase: LA20249_02140, LA20249_09785.
2-Phospho-D-glycerate <=> 3-Phospho-D-glycerate (R01518, EC 5.4.2.11). Catalysed by 2,3-bisphosphoglycerate-dependent phosphoglycerate mutase: gpmA (LA20249_10150), LA20249_10925.

The pathway described above: Glycine, serine and threonine metabolism - Companilactobacillus alimentarius
KEGG pathway lali00260
Class: Metabolism > Amino acid metabolism

Modules complete in this genome
Threonine biosynthesis, aspartate => homoserine => threonine (M00018)
